Organism: Intrasporangium chromatireducens Q5-1. Proteins placed by automatic annotation (unreviewed entries).

Sub-pathway: (S)-allantoin from urate
Step 1 of 3: factor independent urate hydroxylase (EC 1.7.3.3). Genes: N864_16030 (W9GJN6)
  urate + O2 + H2O = 5-hydroxyisourate + H2O2 [RHEA:21368]

Not placed at a step:
Other members. Genes: N864_04785 (W9GH90)

Pathway: urate degradation (purine metabolism) in Intrasporangium chromatireducens Q5-1.
